DTMP biosynthesis via salvage pathway in Kiloniella spongiae

Class: Pyrimidine metabolism. Proteins placed by automatic annotation (unreviewed entries).

Sub-pathway: dTMP from thymine
Step 1 of 2: thymidine phosphorylase (EC 2.4.2.4); pyrimidine-nucleoside phosphorylase (EC 2.4.2.2). Genes: deoA (WH96_07040, A0A0H2MXD0)
  thymidine + phosphate = 2-deoxy-alpha-D-ribose 1-phosphate + thymine [RHEA:16037]
